Mureine biosynthesis in Allosaccharopolyspora coralli E2A

Genome GCF_009664835.1 (Actinomycetota); 11 of 11 orthologous groups present.

- MurA, UDP-N-acetylglucosamine enolpyruvyl transferase (COG0766; EC 2.5.1.7): GIY23_RS18050 (WP_154077745.1, 418 aa)
- MurB, UDP-N-acetylmuramate dehydrogenase (COG0812; 1.3.1.98): GIY23_RS21080 (WP_228717421.1, 372 aa)
- MurC, UDP-N-acetylmuramate-alanine ligase (COG0773; EC 6.3.2.8): GIY23_RS16470 (WP_267313257.1, 459 aa)
- MurD, UDP-N-acetylmuramoylalanine-D-glutamate ligase (COG0771; EC 6.3.2.9): GIY23_RS16485 (WP_154077476.1, 464 aa)
- MurE, UDP-N-acetylmuramyl tripeptide synthase (COG0769; EC 6.3.2.13): GIY23_RS11450 (WP_154076636.1, 438 aa), GIY23_RS16500 (WP_228717336.1, 503 aa)
- MurF, UDP-N-acetylmuramyl pentapeptide synthase (COG0770; EC 6.3.2.10): GIY23_RS16495 (WP_154077478.1, 490 aa)
- Rfe, UDP-N-acetylmuramyl pentapeptide phosphotransferase/UDP-N-acetylglucosamine-1-phosphate transferase (COG0472; EC 2.7.8.13): GIY23_RS16490 (WP_154077477.1, 359 aa), GIY23_RS18115 (WP_187352188.1, 376 aa)
- MurG, UDP-N-acetylglucosamine:LPS N-acetylglucosamine transferase (COG0707; EC 2.4.1.227): GIY23_RS16475 (WP_228717739.1, 356 aa)
- MurI, Glutamate racemase (COG0796; EC 5.1.1.3): GIY23_RS05360 (WP_154075641.1, 271 aa)
- DdlA, D-alanine-D-alanine ligase (COG1181; EC 6.3.2.4): GIY23_RS17535 (WP_154077660.1, 364 aa), GIY23_RS22505 (WP_154078473.1, 314 aa)
- Alr, Alanine racemase (COG0787; EC 5.1.1.1): GIY23_RS19960 (WP_154078056.1, 382 aa)
